# Nitrogen metabolism - Klebsiella grimontii
KEGG pathway kgr00910
Organism: Klebsiella grimontii (Prokaryotes > Bacteria > Enterobacteria > Klebsiella)
Projected from a reference pathway through KEGG orthologs, so not all of it need apply to this organism.
Class: Metabolism > Energy metabolism

Assimilatory nitrate reduction, nitrate => ammonia (module M00531, complete in this genome)
1. Nitrate <=> Nitrite. Nitrite + Acceptor + H2O <=> Nitrate + Reduced acceptor (R00798, EC 1.7.99.-). Catalysed by nitrate reductase / nitrite oxidoreductase, alpha subunit: JJJ10_11660, JJJ10_14690; nitrate reductase / nitrite oxidoreductase, beta subunit: narH (JJJ10_11665), narH (JJJ10_14695); assimilatory nitrate reductase catalytic subunit: JJJ10_11635; nitrate reductase gamma subunit: narI (JJJ10_11675), narI (JJJ10_14705).
2. Nitrite => Ammonia. Ammonia + 3 NAD+ + 2 H2O <=> Nitrite + 3 NADH + 3 H+ (R00787, EC 1.7.1.15, 1.7.1.4). Catalysed by nitrite reductase [NAD(P)H]: nirD (JJJ10_11630); nitrite reductase (NADH) large subunit: nirB (JJJ10_02000); nitrite reductase (NADH) small subunit: nirD (JJJ10_01995). Alternatively: Ammonia + 3 NADP+ + 2 H2O <=> Nitrite + 3 NADPH + 3 H+ (R00789, EC 1.7.1.4). Catalysed by nitrite reductase [NAD(P)H]: nirD.

Further reactions
  Nitrogen => Ammonia. 16 ATP + Nitrogen + 8 Reduced ferredoxin + 8 H+ + 16 H2O <=> 16 Orthophosphate + 16 ADP + 8 Oxidized ferredoxin + 2 Ammonia + Hydrogen (R05185, EC 1.18.6.1). Catalysed by nitrogenase molybdenum-iron protein alpha chain: nifD (JJJ10_09520); nitrogenase iron protein NifH: nifH (JJJ10_09525); nitrogenase molybdenum-iron protein beta chain: nifK (JJJ10_09515).
  Nitrate => Nitrite. Nitrate + Hydroquinone <=> Nitrite + Quinone + H2O (R09497, EC 1.7.5.1). Catalysed by nitrate reductase / nitrite oxidoreductase, alpha subunit: JJJ10_11660, JJJ10_14690; nitrate reductase / nitrite oxidoreductase, beta subunit: narH; nitrate reductase gamma subunit: narI.
  Carbamoyl phosphate => Carbamate. ATP + Carbamate <=> ADP + Carbamoyl phosphate (R01395, EC 2.7.2.2). Catalysed by carbamate kinase: arcC (JJJ10_11485), JJJ10_20935.
  Ammonia => L-Glutamine. ATP + L-Glutamate + Ammonia <=> ADP + Orthophosphate + L-Glutamine (R00253, EC 6.3.1.2). Catalysed by glutamine synthetase: glnA (JJJ10_27480).
  L-Glutamate <=> Ammonia. L-Glutamate + NAD+ + H2O <=> 2-Oxoglutarate + Ammonia + NADH + H+ (R00243, EC 1.4.1.3). Catalysed by glutamate dehydrogenase (NAD(P)+): JJJ10_15155.
  L-Glutamate <=> Ammonia. L-Glutamate + NADP+ + H2O <=> 2-Oxoglutarate + Ammonia + NADPH + H+ (R00248, EC 1.4.1.13, 1.4.1.3, 1.4.1.4). Catalysed by glutamate dehydrogenase (NAD(P)+): JJJ10_15155; glutamate dehydrogenase (NADP+): gdhA (JJJ10_16440); glutamate synthase (NADPH) large chain: gltB (JJJ10_02680); glutamate synthase (NADPH) small chain: JJJ10_02675.
  L-Glutamine => L-Glutamate. 2 L-Glutamate + NADP+ <=> L-Glutamine + 2-Oxoglutarate + NADPH + H+ (R00114, EC 1.4.1.13). Catalysed by glutamate synthase (NADPH) large chain: gltB; glutamate synthase (NADPH) small chain: JJJ10_02675.
  CO2 => HCO3-. HCO3- + H+ <=> CO2 + H2O (R10092, EC 4.2.1.1). Catalysed by carbonic anhydrase: JJJ10_12410, can (JJJ10_23125); carbonic anhydrase: JJJ10_02450.
  Hydroxylamine => Ammonia. Ammonia + NAD+ + H2O <=> Hydroxylamine + NADH + H+ (R00143, EC 1.7.99.1). Catalysed by hydroxylamine reductase: hcp (JJJ10_18650).
  2-Nitropropane => Nitrite. Ethylnitronate + Oxygen + Reduced FMN <=> Acetaldehyde + Nitrite + FMN + H2O (R00025, EC 1.13.12.16). Catalysed by nitronate monooxygenase: JJJ10_13615.

Other genes on the map
  JJJ10_11655: NarK family nitrate/nitrite MFS transporter [K02575]
  JJJ10_14685: NarK family nitrate/nitrite MFS transporter [K02575]
  JJJ10_11615: ABC transporter substrate-binding protein [K15576]
  ntrB (JJJ10_11620): nitrate ABC transporter permease [K15577]
  JJJ10_11625: ABC transporter ATP-binding protein [K15578; EC 7.3.2.4]

Modules complete in this genome
  Assimilatory nitrate reduction, nitrate => ammonia (M00531)
  Dissimilatory nitrate reduction, nitrate => ammonia (M00530)
  Nitrogen fixation, nitrogen => ammonia (M00175)
